Lipoprotein biosynthesis (diacylglyceryl transfer) in Thiocystis violascens DSM 198

Class: Protein modification. Proteins placed by automatic annotation (unreviewed entries).

Member: phosphatidylglycerol--prolipoprotein diacylglyceryl transferase (EC 2.5.1.145). Genes: lgt (Thivi_0479, I3Y6C2)
  L-cysteinyl-[prolipoprotein] + a 1,2-diacyl-sn-glycero-3-phospho-(1'-sn-glycerol) = an S-1,2-diacyl-sn-glyceryl-L-cysteinyl-[prolipoprotein] + sn-glycerol 1-phosphate + H(+) [RHEA:56712]
